L-phenylalanine biosynthesis in Thiothrix caldifontis

Class: Amino-acid biosynthesis. Proteins placed by automatic annotation (unreviewed entries).

Sub-pathway: phenylpyruvate from prephenate
Step 1 of 1: prephenate dehydratase (EC 4.2.1.51); chorismate mutase (EC 5.4.99.5). Genes: SAMN05660964_00939 (A0A1H3YI76)
  prephenate + H(+) = 3-phenylpyruvate + CO2 + H2O [RHEA:21648]
  chorismate = prephenate [RHEA:13897]
